Organism: Tautonia sociabilis. Proteins placed by automatic annotation (unreviewed entries).

Sub-pathway: IMP from hypoxanthine
Step 1 of 1: hypoxanthine phosphoribosyltransferase (EC 2.4.2.8). Genes: hpt (TsocGM_21660, A0A432MEA5)
  IMP + diphosphate = hypoxanthine + 5-phospho-alpha-D-ribose 1-diphosphate [RHEA:17973]
  GMP + diphosphate = guanine + 5-phospho-alpha-D-ribose 1-diphosphate [RHEA:25424]

Pathway: IMP biosynthesis via salvage pathway (purine metabolism) in Tautonia sociabilis.
